MapMan bin: Protein biosynthesis > mRNA quality control > Exon Junction complex (EJC) > peripheral components
Species: Utricularia gibba
Database: MapMan bin assignment (PLAZA 5.0)
Identifier: 17.3.1.2
Parent bin: Protein biosynthesis > mRNA quality control > Exon Junction complex (EJC)
Child terms with annotated genes: Protein biosynthesis > mRNA quality control > Exon Junction complex (EJC) > peripheral components > component RNPS1 (1); Protein biosynthesis > mRNA quality control > Exon Junction complex (EJC) > peripheral components > component SRm160 (1); Protein biosynthesis > mRNA quality control > Exon Junction complex (EJC) > peripheral components > component PYM (1); Protein biosynthesis > mRNA quality control > Exon Junction complex (EJC) > peripheral components > component ACINUS (2); Protein biosynthesis > mRNA quality control > Exon Junction complex (EJC) > peripheral components > component PININ (3)

Protein biosynthesis > mRNA quality control > Exon Junction complex (EJC) > peripheral components > component RNPS1 (1):
unitig_748.g7636

Protein biosynthesis > mRNA quality control > Exon Junction complex (EJC) > peripheral components > component SRm160 (1):
- unitig_746.g26715

Protein biosynthesis > mRNA quality control > Exon Junction complex (EJC) > peripheral components > component PYM (1):
- unitig_26.g9556

Protein biosynthesis > mRNA quality control > Exon Junction complex (EJC) > peripheral components > component ACINUS (2):
- unitig_32.g10692
- unitig_88.g27730

Protein biosynthesis > mRNA quality control > Exon Junction complex (EJC) > peripheral components > component PININ (3):
unitig_699.g19082, unitig_27.g24936, unitig_27.g24937
